Methionine biosynthesis in Micromonospora aurantiaca ATCC 27029

Genome GCF_000145235.1 (Actinomycetota); 6 of 10 orthologous groups present.

- ThrA, Homoserine dehydrogenase (COG0460; EC 1.1.1.3): MICAU_RS25735 (WP_013288280.1, 434 aa)
- MetC, Cystathionine gamma-synthase (COG0626; EC 2.5.1.48): MICAU_RS04625 (WP_013284129.1, 380 aa), MICAU_RS06715 (WP_013284539.1, 372 aa), MICAU_RS21885 (WP_013287524.1, 391 aa)
- MetE, Methionine synthase II (cobalamin-independent) (COG0620; EC 2.1.1.14): MICAU_RS06325 (WP_013284462.1, 334 aa)
- MetH1, Methionine synthase I (cobalamin-dependent), methyltransferase domain (COG0646; EC 2.1.1.13): MICAU_RS14535 (WP_013286082.1, 1171 aa)
- MetH2, Methionine synthase I, cobalamin-binding domain (COG1410; EC 2.1.1.13): MICAU_RS14535 (WP_013286082.1, 1171 aa)
- MetK, S-adenosylmethionine synthetase (COG0192; EC 2.5.1.6): MICAU_RS11685 (WP_030271053.1, 401 aa), MICAU_RS20015 (WP_013287173.1, 396 aa)
Not found in this genome: MetA (COG1897), MET2 (COG2021), MET17 (COG2873), MetK2 (COG1812)
